Organism: Haloferax marinum. Proteins placed by automatic annotation (unreviewed entries).

Member: geranylgeranylglycerol-phosphate geranylgeranyltransferase (EC 2.5.1.42). Genes: GJR99_01965 (A0A6A8G449)
  sn-3-O-(geranylgeranyl)glycerol 1-phosphate + (2E,6E,10E)-geranylgeranyl diphosphate = 2,3-bis-O-(geranylgeranyl)-sn-glycerol 1-phosphate + diphosphate [RHEA:18109]
Member: sn-glycerol-1-phosphate dehydrogenase (EC 1.1.1.261). Genes: egsA (GJR99_05190, A0A6A8G4B5)
  sn-glycerol 1-phosphate + NADP(+) = dihydroxyacetone phosphate + NADPH + H(+) [RHEA:21416]
  sn-glycerol 1-phosphate + NAD(+) = dihydroxyacetone phosphate + NADH + H(+) [RHEA:21412]
Member: phosphoglycerol geranylgeranyltransferase (EC 2.5.1.41). Genes: GJR99_05950 (A0A6A8G4G8)
  sn-glycerol 1-phosphate + (2E,6E,10E)-geranylgeranyl diphosphate = sn-3-O-(geranylgeranyl)glycerol 1-phosphate + diphosphate [RHEA:23404]
Member: CDP-2,3-bis-(O-geranylgeranyl)-sn-glycerol synthase (EC 2.7.7.67). Genes: carS (GJR99_07710, A0A6A8G8L7)
  2,3-bis-O-(geranylgeranyl)-sn-glycerol 1-phosphate + CTP + H(+) = CDP-2,3-bis-O-(geranylgeranyl)-sn-glycerol + diphosphate [RHEA:25690]

Pathway: glycerophospholipid metabolism (membrane lipid metabolism) in Haloferax marinum.
